A KEGG organism pathway
Organism: Eumetopias jubatus (Steller sea lion) (Eukaryotes > Animals > Mammals > Carnivora)
The steps and any description are KEGG's general ones. This genome's genes are matched to them by orthology.

Interactions and regulation (reference wiring, genes placed by orthology):
2-5A activates OAS3/OAS2/OAS1 and RNASEL.
RIGI activates MAVS.
MAVS indirectly activates CHUK/IKBKB/IKBKG.
MAVS binds TRAF3.
TRAF3 indirectly activates the complex of TBK1 + IKBKE.
The complex of TBK1 + IKBKE activates IRF3/IRF7 by phosphorylation.
IRF3/IRF7 induces expression of IFNB1 group (IFNB1, 114203995 [IFNA], 114204306 [IFNA], 114212415 [IFNA], 114212437 [IFNA], 114212451 [IFNA]), IFNG, TNF and CXCL10.
CHUK/IKBKB/IKBKG phosphorylates NFKBIA.
NFKB1/RELA dissociates from NFKBIA.
NFKB1/RELA induces expression of TNF and CXCL10.
EIF2AK2 activates EIF2S1.
EIF2AK2 activates CHUK/IKBKB/IKBKG by phosphorylation.
TLR3 activates TICAM1.
TICAM1 activates TRAF3 and the complex of TRAF6 + RIPK1.
IFNB1 group activates the complex of IFNAR1 + IFNAR2.
The complex of IFNAR1 + IFNAR2 binds JAK1/TYK2.
JAK1/TYK2 activates STAT1/STAT2 by phosphorylation.
STAT1/STAT2 binds IRF9.
IRF9 induces expression of OAS3/OAS2/OAS1, EIF2AK2, IRF7, MX1/MX2 and RSAD2.
SOCS3 inhibits STAT1/STAT2.
EGF activates EGFR.
EGFR binds GRB2.
GRB2 binds SOS2/SOS1.
SOS2/SOS1 activates HRAS/KRAS/NRAS.
HRAS/KRAS/NRAS activates BRAF/RAF1/ARAF.
BRAF/RAF1/ARAF activates MAP2K1/MAP2K2.
MAP2K1/MAP2K2 activates MAPK1/MAPK3 by phosphorylation.
PIK3R3 group (PIK3R3, PIK3R1, PIK3R2, PIK3CB, PIK3CA, PIK3CD) activates Phosphatidylinositol-3,4,5-trisphosphate.
Phosphatidylinositol-3,4,5-trisphosphate activates AKT2 group (AKT2, AKT1, AKT3, 114203265 [AKT]) by phosphorylation.
AKT2 group inhibits GSK3B, BAD and CDKN1A by phosphorylation.
GSK3B inhibits CTNNB1.
PPP2R1A group (PPP2R1A, PPP2R1B, PPP2R2C, PPP2R2A, PPP2R2B, PPP2R2D, PPP2CB, PPP2CA) indirectly inhibits STAT1/STAT2.
PIAS1 inhibits STAT1/STAT2.
YWHAQ group (YWHAQ, YWHAZ, YWHAB, YWHAE, YWHAG, YWHAH) inhibits BRAF/RAF1/ARAF.
TNF activates TNFRSF1A.
TNFRSF1A binds TRADD.
TRADD activates TRAF2 and FADD.
TRAF2 indirectly activates CHUK/IKBKB/IKBKG.
CHUK/IKBKB/IKBKG activates NFKBIA.
FADD activates CASP8.
CASP8 activates BID and CASP3.
BID activates BAX and BAK1.
BAK1 activates CYCS/114224279 [CYC].
CYCS/114224279 [CYC] activates CASP9.
CASP9 activates CASP3.
BAX activates CYCS/114224279 [CYC].
TP53 induces expression of CDKN1A.
CDKN1A inhibits CDK2/CDK4/CDK6.
CDK2/CDK4/CDK6 activates RB1.
RB1 dissociates from E2F1 group (E2F1, E2F2, E2F3, 114203528 [transcription factor E2F2]).
PSME3 activates the complex of RXRA + NR1H3.
The complex of RXRA + NR1H3 induces expression of CCND1, CDK4 and MYC.
The complex of RXRA + PPARA induces expression of CCND1, CDK4 and MYC.
FASLG activates FAS.
FAS activates FADD.
CFLAR inhibits CASP8.
APAF1 binds CASP9.

Genes:
PIK3CB (114205617): phosphatidylinositol 4,5-bisphosphate 3-kinase catalytic subunit beta isoform isoform X1 [K00922; EC 2.7.1.153]
PIK3CA (114206954): phosphatidylinositol 4,5-bisphosphate 3-kinase catalytic subunit alpha isoform [K00922; EC 2.7.1.153]
PIK3CD (114213130): phosphatidylinositol 4,5-bisphosphate 3-kinase catalytic subunit delta isoform isoform X1 [K00922; EC 2.7.1.153]
RNASEL (114222877): ribonuclease L [K01165]
APAF1 (114222925): apoptotic protease-activating factor 1 [K02084]
CDK4 (114214999): cyclin-dependent kinase 4 [K02089; EC 2.7.11.22]
CDK6 (114221423): cyclin-dependent kinase 6 [K02091; EC 2.7.11.22]
CTNNB1 (114212343): catenin beta-1 [K02105]
BAD (114220328): bcl2-associated agonist of cell death [K02158]
BAX (114199627): apoptosis regulator BAX isoform X1 [K02159]
CASP3 (114206181): caspase-3 isoform X1 [K02187; EC 3.4.22.56]
CDK2 (114215075): cyclin-dependent kinase 2 isoform X1 [K02206; EC 2.7.11.22]
FADD (114220353): FAS-associated death domain protein [K02373]
NFKB1 (114199341): nuclear factor NF-kappa-B p105 subunit isoform X1 [K02580]
PIK3R3 (114224308): phosphatidylinositol 3-kinase regulatory subunit gamma [K02649]
PIK3R1 (114224631): phosphatidylinositol 3-kinase regulatory subunit alpha isoform X1 [K02649]
PIK3R2 (114226659): phosphatidylinositol 3-kinase regulatory subunit beta [K02649]
HRAS (114201560): GTPase HRas isoform X1 [K02833]
RIPK1 (114223902): receptor-interacting serine/threonine-protein kinase 1 isoform X1 [K02861; EC 2.7.11.1]
GSK3B (114214730): glycogen synthase kinase-3 beta isoform X1 [K03083; EC 2.7.11.26]
SOS2 (114211897): son of sevenless homolog 2 [K03099]
SOS1 (114219700): son of sevenless homolog 1 isoform X1 [K03099]
TNF (114222242): tumor necrosis factor [K03156]
TNFRSF1A (114222480): tumor necrosis factor receptor superfamily member 1A [K03158]
TRADD (114202242): tumor necrosis factor receptor type 1-associated DEATH domain protein [K03171]
TRAF2 (114201735): TNF receptor-associated factor 2 isoform X1 [K03173; EC 2.3.2.27]
TRAF3 (114206264): TNF receptor-associated factor 3 isoform X1 [K03174]
TRAF6 (114215395): TNF receptor-associated factor 6 [K03175; EC 2.3.2.27]
EIF2S1 (114221283): eukaryotic translation initiation factor 2 subunit 1 [K03237]
EIF3E (114215599): eukaryotic translation initiation factor 3 subunit E [K03250]
PPP2R1A (114202397): serine/threonine-protein phosphatase 2A 65 kDa regulatory subunit A alpha isoform isoform X1 [K03456]
PPP2R1B (114211331): serine/threonine-protein phosphatase 2A 65 kDa regulatory subunit A beta isoform isoform X1 [K03456]
PPP2R2C (114198407): protein phosphatase 2, regulatory subunit B, gamma [K04354]
PPP2R2A (114217424): serine/threonine-protein phosphatase 2A 55 kDa regulatory subunit B alpha isoform isoform X1 [K04354]
PPP2R2B (114221027): serine/threonine-protein phosphatase 2A 55 kDa regulatory subunit B beta isoform isoform X1 [K04354]
PPP2R2D (114221842): serine/threonine-protein phosphatase 2A 55 kDa regulatory subunit B delta isoform isoform X1 [K04354]
EGF (114222658): pro-epidermal growth factor [K04357]
EGFR (114213645): epidermal growth factor receptor isoform X1 [K04361; EC 2.7.10.1]
GRB2 (114216301): growth factor receptor-bound protein 2 [K04364]
BRAF (114211580): serine/threonine-protein kinase B-raf isoform X1 [K04365; EC 2.7.11.1]
RAF1 (114207692): RAF proto-oncogene serine/threonine-protein kinase isoform X1 [K04366; EC 2.7.11.1]
MAP2K1 (114206298): dual specificity mitogen-activated protein kinase kinase 1 [K04368; EC 2.7.12.2]
MAP2K2 (114226331): dual specificity mitogen-activated protein kinase kinase 2 [K04369; EC 2.7.12.2]
MAPK1 (114202353): mitogen-activated protein kinase 1 [K04371; EC 2.7.11.24]
MAPK3 (114214409): mitogen-activated protein kinase 3 [K04371; EC 2.7.11.24]
MYC (114211166): myc proto-oncogene protein isoform X1 [K04377]
PPP2CB (114196799): serine/threonine-protein phosphatase 2A catalytic subunit beta isoform [K04382; EC 3.1.3.16]
PPP2CA (114209514): serine/threonine-protein phosphatase 2A catalytic subunit alpha isoform [K04382; EC 3.1.3.16]
FASLG (114223997): tumor necrosis factor ligand superfamily member 6 [K04389]
FAS (114210338): tumor necrosis factor receptor superfamily member 6 [K04390]
CASP8 (114223527): caspase-8 [K04398; EC 3.4.22.61]
CASP9 (114213333): caspase-9 isoform X1 [K04399; EC 3.4.22.62]
TP53 (114225325): cellular tumor antigen p53 isoform X1 [K04451]
114203265: RAC-beta serine/threonine-protein kinase [K04456; EC 2.7.11.1]
AKT2 (114203268): RAC-beta serine/threonine-protein kinase [K04456; EC 2.7.11.1]
AKT1 (114206518): RAC-alpha serine/threonine-protein kinase isoform X1 [K04456; EC 2.7.11.1]
AKT3 (114215523): RAC-gamma serine/threonine-protein kinase isoform X1 [K04456; EC 2.7.11.1]
CHUK (114205217): inhibitor of nuclear factor kappa-B kinase subunit alpha isoform X1 [K04467; EC 2.7.11.10]
CCND1 (114220310): G1/S-specific cyclin-D1 [K04503]
IFNG (114214991): interferon gamma [K04687]
STAT3 (114201341): signal transducer and activator of transcription 3 isoform X1 [K04692]
IRF9 (114217962): interferon regulatory factor 9 [K04693]
SOCS3 (114216216): suppressor of cytokine signaling 3 [K04696]
PIAS1 (114206438): E3 SUMO-protein ligase PIAS1 isoform X1 [K04706; EC 2.3.2.-]
CFLAR (114223358): CASP8 and FADD-like apoptosis regulator isoform X1 [K04724]
BID (114222484): BH3 interacting domain death agonist [K04726]
NFKBIA (114217931): NF-kappa-B inhibitor alpha isoform X1 [K04734]
RELA (114220346): transcription factor p65 [K04735]
IFNAR1 (114217975): interferon alpha/beta receptor 1 [K05130]
IFNAR2 (114217356): interferon alpha/beta receptor 2 isoform X1 [K05131]
TLR3 (114206215): toll-like receptor 3 isoform X1 [K05401]
TBK1 (114214962): serine/threonine-protein kinase TBK1 isoform X1 [K05410; EC 2.7.11.10]
IRF3 (114199531): interferon regulatory factor 3 isoform X1 [K05411]
114203995: interferon alpha [K05414]
114204306: interferon alpha [K05414]
114212415: interferon alpha [K05414]
114212437: interferon alpha [K05414]
114212451: interferon alpha [K05414]
IFNB1 (114212404): interferon beta [K05415]
TICAM1 (114226305): TIR domain-containing adapter molecule 1 [K05842]
CLDN2 (114198372): claudin-2 [K06087]
CLDN23 (114201472): claudin-23 [K06087]
CLDN5 (114201857): claudin-5 [K06087]
CLDN18 (114205541): claudin-18 isoform X1 [K06087]
114206193: claudin-22-like [K06087]
CLDN24 (114206194): putative claudin-24 [K06087]
CLDN11 (114206899): claudin-11 [K06087]
CLDN1 (114207082): claudin-1 [K06087]
CLDN16 (114207086): LOW QUALITY PROTEIN: claudin-16 [K06087]
CLDN20 (114209203): claudin-20 [K06087]
CLDN25 (114211260): putative claudin-25 [K06087]
CLDN15 (114214358): claudin-15 isoform X1 [K06087]
CLDN3 (114214539): claudin-3 [K06087]
CLDN4 (114214555): claudin-4 [K06087]
CLDN6 (114215690): claudin-6 isoform X1 [K06087]
CLDN9 (114215691): claudin-9 [K06087]
CLDN10 (114215874): claudin-10 isoform X1 [K06087]
CLDN8 (114217021): claudin-8 [K06087]
CLDN14 (114217026): claudin-14 [K06087]
CLDN17 (114217309): claudin-17 [K06087]
CLDN34 (114218046): claudin-34 [K06087]
CLDN12 (114222352): claudin-12 isoform X1 [K06087]
CLDN19 (114224219): claudin-19 [K06087]
CLDN7 (114225406): claudin-7 [K06087]
OCLN (114198254): occludin [K06088]
CD81 (114220238): CD81 antigen [K06508]
RB1 (114210238): retinoblastoma-associated protein [K06618]
E2F3 (114212498): transcription factor E2F3 isoform X1 [K06620]
CDKN1A (114222230): cyclin-dependent kinase inhibitor 1 [K06625]
YWHAE (114213902): 14-3-3 protein epsilon [K06630]
PSME3 (114201345): proteasome activator complex subunit 3 [K06698]
IKBKB (114224851): inhibitor of nuclear factor kappa-B kinase subunit beta isoform X1 [K07209; EC 2.7.11.10]
IKBKG (114203804): NF-kappa-B essential modulator [K07210]
IKBKE (114221921): inhibitor of nuclear factor kappa-B kinase subunit epsilon isoform X1 [K07211; EC 2.7.11.10]
PPARA (114218347): peroxisome proliferator-activated receptor alpha [K07294]
KRAS (114216565): GTPase KRas isoform X1 [K07827]
NRAS (114207931): GTPase NRas [K07828]
RXRA (114201006): retinoic acid receptor RXR-alpha isoform X1 [K08524]
NR1H3 (114215361): liver X receptor alpha [K08536]
CYCS (114221249): cytochrome c [K08738]
114224279: cytochrome c [K08738]
ARAF (114216801): serine/threonine-protein kinase A-Raf [K08845; EC 2.7.11.1]
E2F2 (114203527): transcription factor E2F2-like [K09389]
114203528: transcription factor E2F2-like isoform X1 [K09389]
IRF7 (114201571): interferon regulatory factor 7 [K09447]
JAK1 (114208347): tyrosine-protein kinase JAK1 [K11217; EC 2.7.10.2]
TYK2 (114197699): non-receptor tyrosine-protein kinase TYK2 isoform X1 [K11219; EC 2.7.10.2]
STAT1 (114223921): signal transducer and activator of transcription 1-alpha/beta [K11220]
STAT2 (114214932): signal transducer and activator of transcription 2 isoform X1 [K11221]
LDLR (114197654): LOW QUALITY PROTEIN: low-density lipoprotein receptor [K12473]
RIGI (114218167): probable ATP-dependent RNA helicase DDX58 [K12646; EC 5.6.2.6]
MAVS (114220599): mitochondrial antiviral-signaling protein isoform X1 [K12648]
CXCL10 (114206849): C-X-C motif chemokine 10 [K12671]
SCARB1 (114203088): scavenger receptor class B member 1 [K13885]
114203089: scavenger receptor class B member 1 [K13885]
BAK1 (114222181): bcl-2 homologous antagonist/killer [K14021]
OAS3 (114219028): 2'-5'-oligoadenylate synthase 3 [K14216; EC 2.7.7.84]
OAS2 (114219029): 2'-5'-oligoadenylate synthase 2 [K14216; EC 2.7.7.84]
OAS1 (114219090): 2'-5'-oligoadenylate synthase 1 isoform X1 [K14216; EC 2.7.7.84]
MX1 (114226390): interferon-induced GTP-binding protein Mx1 [K14754]
MX2 (114226391): interferon-induced GTP-binding protein Mx2 [K14754]
RSAD2 (114205890): radical S-adenosyl methionine domain-containing protein 2 [K15045]
EIF2AK2 (114219582): interferon-induced, double-stranded RNA-activated protein kinase isoform X1 [K16195; EC 2.7.11.1]
YWHAQ (114205939): 14-3-3 protein theta [K16197]
YWHAZ (114214138): 14-3-3 protein zeta/delta [K16197]
YWHAB (114223129): 14-3-3 protein beta/alpha [K16197]
YWHAG (114214367): 14-3-3 protein gamma [K16198]
YWHAH (114225187): 14-3-3 protein eta [K16198]
E2F1 (114220748): transcription factor E2F1 [K17454]

Name of this pathway: Hepatitis C - Eumetopias jubatus (Steller sea lion)
KEGG pathway eju05160
Class: Human Diseases > Infectious disease: viral
